Oxidative phosphorylation in Streptomyces netropsis

Class: Energy metabolism. Proteins placed by automatic annotation (unreviewed entries).

Member: cytochrome-c oxidase (EC 7.1.1.9). Genes: FHS38_000686 (A0A7W7L798), FHS38_002688 (A0A7W7PFG3)
  4 Fe(II)-[cytochrome c] + O2 + 8 H(+)(in) = 4 Fe(III)-[cytochrome c] + 2 H2O + 4 H(+)(out) [RHEA:11436]
